Organism: Davidia involucrata
Source: MapMan bin assignment (PLAZA 5.0)

Genes assigned to this bin (3):
- Dinv29725
- Dinv29726
- Dinv44351

MapMan bin: Cell cycle organisation > mitosis and meiosis > chromatin condensation > condensin II complex > component CAP-H2
Identifier: 13.3.1.3.3
Parent bin: Cell cycle organisation > mitosis and meiosis > chromatin condensation > condensin II complex
